One subsystem of EMBL GEMs Spirosoma montaniterrae DY10, a genome-scale metabolic model of Spirosoma montaniterrae DY10: 10 reactions and 10 genes.
The model file names no subsystems; reactions are grouped by the subsystem or pathway that their identifiers have in BiGG, VMH, KEGG or MetaCyc, so a group may be only a fragment of its pathway.

reaction | equation | compartment | EC | gene rule | PMID
Phosphoribosylpyrophosphate synthetase | ATP + Alpha-D-Ribose 5-phosphate <=> AMP + H+ + 5-Phospho-alpha-D-ribose 1-diphosphate | cytosol | 2.7.6.1 | WP_077133882.1 | -
ATP phosphoribosyltransferase | ATP + 5-Phospho-alpha-D-ribose 1-diphosphate => Diphosphate + 1-(5-Phosphoribosyl)-ATP | cytosol | 2.4.2.17 | WP_077130101.1 | -
Phosphoribosyl-ATP pyrophosphatase | H2O + 1-(5-Phosphoribosyl)-ATP => H+ + Diphosphate + 1-(5-Phosphoribosyl)-AMP | cytosol | 3.6.1.31 | WP_077132948.1 | -
Phosphoribosyl-AMP cyclohydrolase | H2O + 1-(5-Phosphoribosyl)-AMP => 1-(5-Phosphoribosyl)-5-[(5-phosphoribosylamino)methylideneamino]imidazole-4-carboxamide | cytosol | 3.5.4.19 | WP_077132948.1 | -
1-(5-phosphoribosyl)-5-[(5-phosphoribosylamino)methylideneamino)imidazole-4-carboxamide isomerase | 1-(5-Phosphoribosyl)-5-[(5-phosphoribosylamino)methylideneamino]imidazole-4-carboxamide <=> 5-[(5-phospho-1-deoxyribulos-1-ylamino)methylideneamino]-1-(5-phosphoribosyl)imidazole-4-carboxamide | cytosol | 5.3.1.16 | WP_077132875.1 | -
Imidazole-glycerol-3-phosphate synthase | L-Glutamine + 5-[(5-phospho-1-deoxyribulos-1-ylamino)methylideneamino]-1-(5-phosphoribosyl)imidazole-4-carboxamide => 5-Amino-1-(5-Phospho-D-ribosyl)imidazole-4-carboxamide + D-erythro-1-(Imidazol-4-yl)glycerol 3-phosphate + L-Glutamate + H+ | cytosol | 4.1.3.- | WP_077132874.1 | -
Imidazoleglycerol-phosphate dehydratase | D-erythro-1-(Imidazol-4-yl)glycerol 3-phosphate => H2O + 3-(Imidazol-4-yl)-2-oxopropyl phosphate | cytosol | 4.2.1.19 | WP_077131709.1 | -
Histidinol-phosphate transaminase | L-Glutamate + 3-(Imidazol-4-yl)-2-oxopropyl phosphate => 2-Oxoglutarate + L-Histidinol phosphate | cytosol | 2.6.1.9 | WP_077130096.1 or WP_077130131.1 or WP_077132580.1 | -
Histidinol-phosphatase | H2O + L-Histidinol phosphate => L-Histidinol + Phosphate | cytosol | 3.1.3.15 | WP_077131709.1 | -
Histidinol dehydrogenase | H2O + L-Histidinol + 2 NAD+ => 3 H+ + L-Histidine + 2 NADH | cytosol | 1.1.1.23 | WP_077130100.1 | -

Genes: WP_077130101.1, WP_077130100.1, WP_077131709.1, WP_077130096.1, WP_077130131.1, WP_077132580.1, WP_077132874.1, WP_077132948.1, WP_077132875.1, WP_077133882.1

Subsystem: Histidine metabolism